One subsystem of AGORA2 Klebsiella oxytoca ERR2221335, a genome-scale metabolic model of Klebsiella oxytoca ERR2221335, version 2.01: 27 reactions and 27 genes.
Reactions are grouped by the subsystem they have in other AGORA2 strains.

reaction | equation | compartment | EC | gene rule | PMID
2-Hydroxy-3-keto-5-methylthiopentenyl-1-phosphate isomerase | 2-Hydroxy-3-keto-5-methylthiopentenyl-1-phosphate → 2,3-diketo-5-methylthio-1-phosphopentane | cytoplasm | 5.3.2.5 | ERR2221335.contigs.RAST.CDS.1606 | -
Acireductone Synthase (Homo Sapiens) | 2,3-diketo-5-methylthio-1-phosphopentane + H2O → 1,2-Dihydroxy-5-(Methylthio)Pent-1-En-3-One + H+ + phosphate | cytoplasm | - | ERR2221335.contigs.RAST.CDS.1606 | -
Acireductone Dixoygenase 1 (Homo Sapiens) | 1,2-Dihydroxy-5-(Methylthio)Pent-1-En-3-One + O2 → 2-keto-4-methylthiobutyrate + Formate + H+ | cytoplasm | - | ERR2221335.contigs.RAST.CDS.1605 | -
2-keto-4-methylthiobutyrate transamination | 2-keto-4-methylthiobutyrate + L-glutamate → 2-Oxoglutarate + L-methionine | cytoplasm | 2.6.1.5, 2.6.1.57 | ERR2221335.contigs.RAST.CDS.1607 | -
Methionine Adenosyltransferase | ATP + H2O + L-methionine → S-Adenosyl-L-methionine + phosphate + Diphosphate | cytoplasm | 2.5.1.6 | ERR2221335.contigs.RAST.CDS.2780 | -
Methyltransferase | 5 Methyltetrahydropteroyltri L glutamate + S-Adenosyl-L-homocysteine + H+ ⇌ S-Adenosyl-L-methionine + Tetrahydropteroyltri L glutamate | cytoplasm | 2.1.1.- | ERR2221335.contigs.RAST.CDS.5224 or ERR2221335.contigs.RAST.CDS.848 | -
homocysteine S-methyltransferase | S-Adenosyl-L-methionine + L-homocysteine → S-Adenosyl-L-homocysteine + H+ + L-methionine | cytoplasm | 2.1.1.10 | ERR2221335.contigs.RAST.CDS.4587 | -
Adenosylhomocysteinase | S-Adenosyl-L-homocysteine + H2O ⇌ Adenosine + L-homocysteine | cytoplasm | 3.3.1.1 | ERR2221335.contigs.RAST.CDS.2347 | -
Cystathionine Beta-Synthase | L-homocysteine + L-serine → L-cystathionine + H2O | cytoplasm | 4.2.1.22 | ERR2221335.contigs.RAST.CDS.2741 | -
Cystathionine G-Lyase | L-cystathionine + H2O → 2-Oxobutanoate + L-cysteine + Ammonium | cytoplasm | 4.4.1.1 | ERR2221335.contigs.RAST.CDS.2740 | -
O-succinylhomoserine lyase (elimination), reversible | H2O + O-Succinyl-L-homoserine ⇌ 2-Oxobutanoate + H+ + Ammonium + Succinate | cytoplasm | 4.2.99.9 | ERR2221335.contigs.RAST.CDS.976 | -
O-succinylhomoserine lyase reversible | L-cysteine + O-Succinyl-L-homoserine ⇌ L-cystathionine + H+ + Succinate | cytoplasm | 4.2.99.9 | ERR2221335.contigs.RAST.CDS.976 | -
cystathionine b-lyase | L-cystathionine + H2O → L-homocysteine + Ammonium + Pyruvate | cytoplasm | 4.4.1.8 | ERR2221335.contigs.RAST.CDS.2722 | -
Homocysteine Methyltransferase | L-homocysteine + S-Methyl-L-methionine → H+ + 2 L-methionine | cytoplasm | 2.1.1.10 | ERR2221335.contigs.RAST.CDS.4587 | -
L-methionine-S-oxide reductase, reversible | L-Methionine Sulfoxide + Reduced thioredoxin ⇌ H2O + L-methionine + Oxidized thioredoxin | cytoplasm | 1.8.4.13, 1.8.4.14 | ERR2221335.contigs.RAST.CDS.2868 | -
5-MethyltetrahydrofolateL-homocysteine S-methyltransferase | 5-Methyltetrahydrofolate + L-homocysteine ⇌ H+ + L-methionine + 5,6,7,8-Tetrahydrofolate | cytoplasm | 2.1.1.13 | ERR2221335.contigs.RAST.CDS.3095 | -
cysteine synthase (Thiosulfate) | O-Acetyl-L-serine + Reduced thioredoxin + thiosulfate(2-) ⇌ Acetate + L-cysteine + H+ + Sulfite + Oxidized thioredoxin | cytoplasm | 2.5.1.47 | ERR2221335.contigs.RAST.CDS.3254 | -
Cysteine Desulfhydrase | L-cysteine + H2O → Hydrogen sulfide + Ammonium + Pyruvate | cytoplasm | 4.4.1.1 | ERR2221335.contigs.RAST.CDS.2740 or ERR2221335.contigs.RAST.CDS.2722 | -
cysteine synthase | O-Acetyl-L-serine + Hydrogen sulfide → Acetate + L-cysteine + H+ | cytoplasm | 2.5.1.47 | ERR2221335.contigs.RAST.CDS.3254 or ERR2221335.contigs.RAST.CDS.4477 or ERR2221335.contigs.RAST.CDS.3245 | -
O-Acetyl-L-homoserine succinate-lyase (adding cysteine) | O-Acetyl-L-homoserine + L-cysteine → Acetate + L-cystathionine + H+ | cytoplasm | 2.5.1.48 | ERR2221335.contigs.RAST.CDS.976 | -
5 methyltetrahydropteroyltriglutamate homocysteine S methyltransferase | 5 Methyltetrahydropteroyltri L glutamate + L-homocysteine → L-methionine + Tetrahydropteroyltri L glutamate | cytoplasm | 2.1.1.14 | ERR2221335.contigs.RAST.CDS.848 or ERR2221335.contigs.RAST.CDS.5224 | -
S-adenosylhomocysteine nucleosidase reversible | S-Adenosyl-L-homocysteine + H2O ⇌ Adenine + S-Ribosyl-L-homocysteine | cytoplasm | 3.2.2.9 | ERR2221335.contigs.RAST.CDS.2030 and ERR2221335.contigs.RAST.CDS.2030 | -
S-ribosylhomocysteine cleavage enzyme | S-Ribosyl-L-homocysteine → 4,5-dihydroxy-2,3-pentanedione + L-homocysteine | cytoplasm | 4.4.1.21 | ERR2221335.contigs.RAST.CDS.597 | -
homoserine O-succinyltransferase | L-homoserine + Succinyl-CoA → CoA + O-Succinyl-L-homoserine | cytoplasm | 2.3.1.46 | ERR2221335.contigs.RAST.CDS.3101 | -
RE3009C | Phosphoadenosine phosphosulfate + Reduced thioredoxin → 2 H+ + adenosine 3,5-bismonophosphate(4-) + Sulfite + Oxidized thioredoxin | cytoplasm | - | (ERR2221335.contigs.RAST.CDS.2793 or ERR2221335.contigs.RAST.CDS.3722) and unknown gene | -
Serine acetyltransferase (EC 2.3.1.30) | Acetyl-CoA + L-serine → O-Acetyl-L-serine + CoA | cytoplasm | 2.3.1.30 | ERR2221335.contigs.RAST.CDS.4688 or ERR2221335.contigs.RAST.CDS.1108 | -
L-Serine Ammonia-Lyase Ec:4.3.1.17 | L-serine → Ammonium + Pyruvate | cytoplasm | 4.3.1.17 | (ERR2221335.contigs.RAST.CDS.5062 or ERR2221335.contigs.RAST.CDS.3698 or ERR2221335.contigs.RAST.CDS.3944) and (ERR2221335.contigs.RAST.CDS.3698 or ERR2221335.contigs.RAST.CDS.5062 or ERR2221335.contigs.RAST.CDS.3944) | -

Genes: ERR2221335.contigs.RAST.CDS.5224, ERR2221335.contigs.RAST.CDS.848, ERR2221335.contigs.RAST.CDS.2347, ERR2221335.contigs.RAST.CDS.2030, ERR2221335.contigs.RAST.CDS.2740, ERR2221335.contigs.RAST.CDS.2722, ERR2221335.contigs.RAST.CDS.3254, ERR2221335.contigs.RAST.CDS.4477, ERR2221335.contigs.RAST.CDS.3245, ERR2221335.contigs.RAST.CDS.2741, ERR2221335.contigs.RAST.CDS.1605, ERR2221335.contigs.RAST.CDS.1606, ERR2221335.contigs.RAST.CDS.4587, ERR2221335.contigs.RAST.CDS.3101, ERR2221335.contigs.RAST.CDS.2780, ERR2221335.contigs.RAST.CDS.976, ERR2221335.contigs.RAST.CDS.2868, ERR2221335.contigs.RAST.CDS.3095, ERR2221335.contigs.RAST.CDS.2793, ERR2221335.contigs.RAST.CDS.3722, ERR2221335.contigs.RAST.CDS.597, ERR2221335.contigs.RAST.CDS.4688, ERR2221335.contigs.RAST.CDS.1108, ERR2221335.contigs.RAST.CDS.1607, ERR2221335.contigs.RAST.CDS.5062, ERR2221335.contigs.RAST.CDS.3698, ERR2221335.contigs.RAST.CDS.3944

Subsystem: Methionine and cysteine metabolism